Organism: Pseudarthrobacter siccitolerans. Proteins placed by automatic annotation (unreviewed entries).

Sub-pathway: isopentenyl diphosphate from 1-deoxy-D-xylulose 5-phosphate
Step 1 of 6: 1-deoxy-D-xylulose-5-phosphate reductoisomerase (EC 1.1.1.267). Genes: dxr (ARTSIC4J27_2792, A0A024H4W2)
  2-C-methyl-D-erythritol 4-phosphate + NADP(+) = 1-deoxy-D-xylulose 5-phosphate + NADPH + H(+) [RHEA:13717]
Step 2 of 6: 2-C-methyl-D-erythritol 4-phosphate cytidylyltransferase (EC 2.7.7.60). Genes: ispD (ARTSIC4J27_3434, A0A024H6S0)
  2-C-methyl-D-erythritol 4-phosphate + CTP + H(+) = 4-CDP-2-C-methyl-D-erythritol + diphosphate [RHEA:13429]
Step 3 of 6: 4-(cytidine 5'-diphospho)-2-C-methyl-D-erythritol kinase (EC 2.7.1.148). Genes: ispE (ARTSIC4J27_2950, A0A024H4T1)
  4-CDP-2-C-methyl-D-erythritol + ATP = 4-CDP-2-C-methyl-D-erythritol 2-phosphate + ADP + H(+) [RHEA:18437]
Step 4 of 6: 2-C-methyl-D-erythritol 2,4-cyclodiphosphate synthase (EC 4.6.1.12). Genes: ispF (ARTSIC4J27_3433, A0A024H641)
  4-CDP-2-C-methyl-D-erythritol 2-phosphate = 2-C-methyl-D-erythritol 2,4-cyclic diphosphate + CMP [RHEA:23864]
Step 5 of 6: (E)-4-hydroxy-3-methylbut-2-enyl-diphosphate synthase (flavodoxin) (EC 1.17.7.3). Genes: ispG (ARTSIC4J27_2787, A0A024H4V7)
  (2E)-4-hydroxy-3-methylbut-2-enyl diphosphate + oxidized [flavodoxin] + H2O + 2 H(+) = 2-C-methyl-D-erythritol 2,4-cyclic diphosphate + reduced [flavodoxin] [RHEA:43604]
Step 6 of 6: 4-hydroxy-3-methylbut-2-enyl diphosphate reductase (EC 1.17.7.4). Genes: ispH (ARTSIC4J27_1372, A0A024GZQ6)
  isopentenyl diphosphate + 2 oxidized [2Fe-2S]-[ferredoxin] + H2O = (2E)-4-hydroxy-3-methylbut-2-enyl diphosphate + 2 reduced [2Fe-2S]-[ferredoxin] + 2 H(+) [RHEA:24488]
  dimethylallyl diphosphate + 2 oxidized [2Fe-2S]-[ferredoxin] + H2O = (2E)-4-hydroxy-3-methylbut-2-enyl diphosphate + 2 reduced [2Fe-2S]-[ferredoxin] + 2 H(+) [RHEA:24825]

Pathway: isopentenyl diphosphate biosynthesis via DXP pathway (isoprenoid biosynthesis) in Pseudarthrobacter siccitolerans.
